L-arginine biosynthesis in Streptomyces hundungensis

Class: Amino-acid biosynthesis. Proteins placed by automatic annotation (unreviewed entries).

Sub-pathway: N(2)-acetyl-L-ornithine from L-glutamate
Step 1 of 4: amino-acid N-acetyltransferase (EC 2.3.1.1); glutamate N-acetyltransferase (EC 2.3.1.35). Genes: argJ (DWB77_06172, A0A387HR27)
  L-glutamate + acetyl-CoA = N-acetyl-L-glutamate + CoA + H(+) [RHEA:24292]
  N(2)-acetyl-L-ornithine + L-glutamate = N-acetyl-L-glutamate + L-ornithine [RHEA:15349]
Step 2 of 4: acetylglutamate kinase (EC 2.7.2.8). Genes: argB (DWB77_06173, A0A387HMQ5)
  N-acetyl-L-glutamate + ATP = N-acetyl-L-glutamyl 5-phosphate + ADP [RHEA:14629]
Step 3 of 4: N-acetyl-gamma-glutamyl-phosphate reductase (EC 1.2.1.38). Genes: argC (DWB77_06171, A0A387HK90)
  N-acetyl-L-glutamate 5-semialdehyde + phosphate + NADP(+) = N-acetyl-L-glutamyl 5-phosphate + NADPH + H(+) [RHEA:21588]
Step 4 of 4: acetylornithine transaminase (EC 2.6.1.11). Genes: argD_2 (DWB77_06174, A0A387HR37)
  N(2)-acetyl-L-ornithine + 2-oxoglutarate = N-acetyl-L-glutamate 5-semialdehyde + L-glutamate [RHEA:18049]

Sub-pathway: carbamoyl phosphate from bicarbonate
Step 1 of 1: carbamoyl-phosphate synthase (glutamine-hydrolyzing) (EC 6.3.5.5). Genes: carA (DWB77_06273, A0A387HKM0)
  hydrogencarbonate + L-glutamine + 2 ATP + H2O = carbamoyl phosphate + L-glutamate + 2 ADP + phosphate + 2 H(+) [RHEA:18633]
  L-glutamine + H2O = L-glutamate + NH4(+) [RHEA:15889]
Step 1 of 1: carbamoyl-phosphate synthase (glutamine-hydrolyzing) (EC 6.3.5.5); carbamoyl-phosphate synthase (ammonia) (EC 6.3.4.16). Genes: carB (DWB77_06274, A0A387HJN3)
  hydrogencarbonate + L-glutamine + 2 ATP + H2O = carbamoyl phosphate + L-glutamate + 2 ADP + phosphate + 2 H(+) [RHEA:18633]
  hydrogencarbonate + NH4(+) + 2 ATP = carbamoyl phosphate + 2 ADP + phosphate + 2 H(+) [RHEA:18029]

Sub-pathway: L-arginine from L-ornithine and carbamoyl phosphate
Step 2 of 3: argininosuccinate synthase (EC 6.3.4.5). Genes: argG (DWB77_01504, A0A387H9Q0)
  L-citrulline + L-aspartate + ATP = 2-(N(omega)-L-arginino)succinate + AMP + diphosphate + H(+) [RHEA:10932]
Step 3 of 3: argininosuccinate lyase (EC 4.3.2.1). Genes: argH (DWB77_06177, A0A387HJD5)
  2-(N(omega)-L-arginino)succinate = fumarate + L-arginine [RHEA:24020]

Not placed at a step:
Other members. Genes: argR (DWB77_06175, A0A387HNN7)
